Mureine biosynthesis in Profundibacter amoris BAR1

Genome GCF_003544895.1 (Alphaproteobacteria); 11 of 11 orthologous groups present.

- MurA, UDP-N-acetylglucosamine enolpyruvyl transferase (COG0766; EC 2.5.1.7): BAR1_RS04570 (WP_118941929.1, 423 aa)
  phosphoenolpyruvate + UDP-N-acetyl-alpha-D-glucosamine = UDP-N-acetyl-3-O-(1-carboxyvinyl)-alpha-D-glucosamine + phosphate
- MurB, UDP-N-acetylmuramate dehydrogenase (COG0812; 1.3.1.98): BAR1_RS05475 (WP_118942088.1, 310 aa)
  UDP-N-acetyl-alpha-D-muramate + NADP(+) = UDP-N-acetyl-3-O-(1-carboxyvinyl)-alpha-D-glucosamine + NADPH + H(+)
- MurC, UDP-N-acetylmuramate-alanine ligase (COG0773; EC 6.3.2.8): BAR1_RS05450 (WP_118942083.1, 466 aa)
  UDP-N-acetyl-alpha-D-muramate + L-alanine + ATP = UDP-N-acetyl-alpha-D-muramoyl-L-alanine + ADP + phosphate + H(+)
- MurD, UDP-N-acetylmuramoylalanine-D-glutamate ligase (COG0771; EC 6.3.2.9): BAR1_RS10300 (WP_118942940.1, 467 aa)
  UDP-N-acetyl-alpha-D-muramoyl-L-alanine + D-glutamate + ATP = UDP-N-acetyl-alpha-D-muramoyl-L-alanyl-D-glutamate + ADP + phosphate + H(+)
- MurE, UDP-N-acetylmuramyl tripeptide synthase (COG0769; EC 6.3.2.13): BAR1_RS10315 (WP_118942943.1, 496 aa)
  UDP-N-acetyl-alpha-D-muramoyl-L-alanyl-D-glutamate + meso-2,6-diaminopimelate + ATP = UDP-N-acetyl-alpha-D-muramoyl-L-alanyl-gamma-D-glutamyl-meso-2,6-diaminopimelate + ADP + phosphate + H(+)
- MurF, UDP-N-acetylmuramyl pentapeptide synthase (COG0770; EC 6.3.2.10): BAR1_RS10310 (WP_118942942.1, 483 aa)
  UDP-N-acetyl-alpha-D-muramoyl-L-alanyl-gamma-D-glutamyl-L-lysine + D-alanyl-D-alanine + ATP = UDP-N-acetyl-alpha-D-muramoyl-L-alanyl-gamma-D-glutamyl-L-lysyl-D-alanyl-D-alanine + ADP + phosphate + H(+)
- Rfe, UDP-N-acetylmuramyl pentapeptide phosphotransferase/UDP-N-acetylglucosamine-1-phosphate transferase (COG0472; EC 2.7.8.13): BAR1_RS10305 (WP_118942941.1, 361 aa)
  UDP-N-acetyl-alpha-D-muramoyl-L-alanyl-gamma-D-glutamyl-L-lysyl-D-alanyl-D-alanine + di-trans,octa-cis-undecaprenyl phosphate = Mur2Ac(oyl-L-Ala-gamma-D-Glu-L-Lys-D-Ala-D-Ala)-di-trans,octa-cis-undecaprenyl diphosphate + UMP
- MurG, UDP-N-acetylglucosamine:LPS N-acetylglucosamine transferase (COG0707; EC 2.4.1.227): BAR1_RS05445 (WP_118942082.1, 372 aa)
  Mur2Ac(oyl-L-Ala-gamma-D-Glu-L-Lys-D-Ala-D-Ala)-di-trans,octa-cis-undecaprenyl diphosphate + UDP-N-acetyl-alpha-D-glucosamine = beta-D-GlcNAc-(1->4)-Mur2Ac(oyl-L-Ala-gamma-D-Glu-L-Lys-D-Ala-D-Ala)-di-trans,octa-cis-undecaprenyl diphosphate + UDP + H(+)
- MurI, Glutamate racemase (COG0796; EC 5.1.1.3): BAR1_RS09985 (WP_118942885.1, 270 aa)
  L-glutamate = D-glutamate
- DdlA, D-alanine-D-alanine ligase (COG1181; EC 6.3.2.4): BAR1_RS05480 (WP_118942089.1, 304 aa)
  2 D-alanine + ATP = D-alanyl-D-alanine + ADP + phosphate + H(+)
- Alr, Alanine racemase (COG0787; EC 5.1.1.1): BAR1_RS05875 (WP_118942161.1, 348 aa)
  L-alanine = D-alanine
